MapMan bin: Protein modification > lipidation > Cys-linked prenylation > type-I protein prenyltransferase heterodimer > subunit beta
Species: Populus trichocarpa
Database: MapMan bin assignment (PLAZA 5.0)
Identifier: 18.3.2.1.2
Parent bin: Protein modification > lipidation > Cys-linked prenylation > type-I protein prenyltransferase heterodimer

Genes assigned to this bin (3):
- LOC18102725 (geranylgeranyl transferase type-1 subunit beta)
- LOC18107281 (protein farnesyltransferase subunit beta)
- LOC7457937 (geranylgeranyl transferase type-1 subunit beta)
